# Clostridium septicum VAT12

Carbohydrate-active enzymes of this genome, by CAZy family (locus or protein name [GenBank protein]).
Taxonomy ID: 1504
Lineage: cellular organisms; Bacteria; Bacillati; Bacillota; Clostridia; Eubacteriales; Clostridiaceae; Clostridium
Glycoside Hydrolases (GH) in 53 proteins; GlycosylTransferases (GT) in 28 proteins; Polysaccharide Lyases (PL) in 4 proteins; Carbohydrate Esterases (CE) in 10 proteins; Carbohydrate-Binding Modules (CBM) in 23 proteins

GH1 (1): EI377_15975 [QAS62103.1]
GH2 (2): EI377_04065 [QAS60010.1]; EI377_07805 [QAS60648.1]
GH2+CBM51 (1): EI377_02020 [QAS59669.1]
GH2+CBM71 (1): EI377_07385 [QAS60578.1]
GH2+CBM71+CBM71 (1): EI377_14650 [QAS61872.1]
GH3 (1): EI377_14350 [QAS61817.1]
GH4 (2): EI377_02705 [QAS59765.1]; EI377_07085 [QAS60520.1]
GH13 (2): EI377_02010 (TreC) [QAS59667.1]; EI377_14195 [QAS61791.1]
GH20 (1): EI377_15985 [QAS62105.1]
GH23 (2): EI377_08605 [QAS60789.1]; EI377_04455 [QAS62160.1]
GH25 (1): EI377_14550 [QAS61852.1]
GH25+CBM50+CBM50+CBM50 (1): EI377_06945 [QAS60493.1]
GH29 (1): EI377_05590 [QAS60248.1]
GH32 (1): EI377_07770 (fragment) [QAS60641.1]
GH38 (1): EI377_16005 [QAS62109.1]
GH63 (2): EI377_04180 [QAS60029.1]; EI377_05250 [QAS60187.1]
GH73 (2): EI377_15480 [QAS62016.1]; EI377_00255 [QAS59380.1]
GH77 (1): EI377_06395 (MalQ) [QAS60397.1]
GH84 (1): EI377_15430 [QAS62007.1]
GH84+CBM32+CBM32 (1): EI377_15415 [QAS62004.1]
GH84+CBM32+CBM32+CBM32 (1): EI377_15690 [QAS62053.1]
GH84+CBM32+CBM32+CBM32+CBM32 (1): EI377_14080 [QAS61771.1]
GH84+CBMnc+CBMnc+CBMnc (1): EI377_14745 [QAS61890.1]
GH88 (1): EI377_14470 [QAS61837.1]
GH101 (2): EI377_12380 [QAS61465.1]; EI377_13800 [QAS61722.1]
GH110 (1): EI377_07460 [QAS60591.1]
GH112 (1): EI377_01440 (GnpA) [QAS59577.1]
GH123 (2): EI377_12205 [QAS61432.1]; EI377_07620 [QAS60616.1]
GH125 (1): EI377_00275 [QAS59384.1]
GH126 (1): EI377_12620 [QAS61507.1]
GH170 (2): EI377_15370 [QAS61995.1]; EI377_00455 [QAS59419.1]
GH190 (1): EI377_02885 [QAS59800.1]
GHnc (2): EI377_05805 [QAS60290.1]; EI377_06535 [QAS60424.1]
GT2 (7): EI377_05770 [QAS60283.1]; EI377_05725 [QAS60274.1]; EI377_01185 [QAS59547.1]; EI377_05735 [QAS60276.1]; EI377_05740 [QAS60277.1]; EI377_05675 [QAS60264.1]; EI377_13365 [QAS61647.1]
GT4 (6): EI377_09780 [QAS60987.1]; EI377_05745 [QAS60278.1]; EI377_04790 [QAS60109.1]; EI377_05760 [QAS60281.1]; EI377_05765 [QAS60282.1]; EI377_04825 [QAS60112.1]
GT5 (1): EI377_01370 (GlgA) [QAS59566.1]
GT26 (1): EI377_09765 [QAS60984.1]
GT28 (3): EI377_04895 [QAS60126.1]; EI377_13335 [QAS61641.1]; EI377_00730 [QAS59468.1]
GT35 (2): EI377_01365 [QAS59565.1]; EI377_01265 [QAS59556.1]
GT51 (1): EI377_08890 [QAS60836.1]
GT84+GH189+GH94 (1): EI377_00370 [QAS59402.1]
GT119 (4): EI377_09835 (SpovE) [QAS60998.1]; EI377_05400 (RodA) [QAS60212.1]; EI377_00900 [QAS59499.1]; EI377_14870 [QAS61911.1]
GTnc (2): EI377_09775 [QAS60986.1]; EI377_05705 [QAS60270.1]
PL8 (1): EI377_11865 [QAS61371.1]
PL12 (2): EI377_15555 (fragment) [QAS62242.1]; EI377_15565 (fragment) [QAS62243.1]
PL35 (1): EI377_09005 [QAS60856.1]
CE4 (7): EI377_07445 [QAS60589.1]; EI377_12215 [QAS61434.1]; EI377_04680 [QAS60089.1]; EI377_00725 [QAS59467.1]; EI377_13485 [QAS61668.1]; EI377_09790 (PdaA) [QAS60989.1]; EI377_09445 [QAS62195.1]
CE7 (2): EI377_05540 [QAS60238.1]; EI377_05545 [QAS60239.1]
CE9 (1): EI377_05060 (NagA) [QAS60156.1]
CBM16+GH16 (1): EI377_02570 [QAS62153.1]
CBM32+CBM32 (1): EI377_15450 [QAS62241.1]
CBM32+CBM32+GH20+CBM32 (1): EI377_14655 [QAS61873.1]
CBM32+CBM40+GH33 (1): EI377_12270 [QAS61444.1]
CBM32+GH20+CBM32 (1): EI377_07275 [QAS60556.1]
CBM32+GH85 (1): EI377_09180 [QAS60889.1]
CBM32+GH89+CBM32+CBM32+CBM32+CBM32+CBM32 (1): EI377_12275 [QAS61445.1]
CBM34+GH13 (1): EI377_01260 [QAS59555.1]
CBM48 (1): EI377_06275 [QAS60373.1]
CBM50 (1): EI377_04845 [QAS60116.1]
CBM51 (2): EI377_07470 (fragment) [QAS62175.1]; EI377_10585 (fragment) [QAS61134.1]
CBM51+GH2+CBMnc+GH2 (1): EI377_14520 [QAS61846.1]